Reactions with no subsystem in Lentilactobacillus parakefiri (part 2 of 2)
Subsystem of Lactobacillus parakefiri strain JCM 8573 (Tjmoutinho/Lactobacillus), a genome-scale metabolic model of Lentilactobacillus parakefiri. It holds 277 reactions and 207 genes.

139. Maltodextrin glucosidase (maltotetraose) (rxn08933_c)
   H2O + Maltotetraose <=> D-Glucose + Amylotriose  (cytosol)
   Genes: 152332_._3_._peg_._1269 or 152332_._3_._peg_._1270

140. D-glucose aldose-ketose-isomerase (rxn00223_c), EC 5.3.1.5
   D-Glucose <=> D-Fructose  (cytosol)
   Genes: 152332_._3_._peg_._2299

141. ATP:D-fructose 6-phosphotransferase (rxn00547_c), EC 2.7.1.1, 2.7.1.4
   ATP + D-Fructose <=> ADP + H+ + D-fructose-6-phosphate  (cytosol)
   Genes: 152332_._3_._peg_._2303

142. ITP:D-fructose-6-phosphate 1-phosphotransferase (rxn00557_c), EC 2.7.1.11
   ITP + D-fructose-6-phosphate <=> H+ + IDP + D-fructose-1,6-bisphosphate  (cytosol)
   Genes: 152332_._3_._peg_._1936 or 152332_._3_._peg_._66

143. UTP:D-fructose-6-phosphate 1-phosphotransferase (rxn00556_c), EC 2.7.1.11
   UTP + D-fructose-6-phosphate <=> UDP + H+ + D-fructose-1,6-bisphosphate  (cytosol)
   Genes: 152332_._3_._peg_._1936 or 152332_._3_._peg_._66

144. ADP:D-fructose-6-phosphate 1-phosphotransferase (rxn04043_c), EC 2.7.1.146
   ADP + D-fructose-6-phosphate <=> AMP + 2 H+ + D-fructose-1,6-bisphosphate  (cytosol)
   Genes: 152332_._3_._peg_._758

145. CTP:D-fructose-6-phosphate 1-phosphotransferase (rxn00554_c), EC 2.7.1.11
   CTP + D-fructose-6-phosphate <=> H+ + CDP + D-fructose-1,6-bisphosphate  (cytosol)
   Genes: 152332_._3_._peg_._1936 or 152332_._3_._peg_._66

146. D-glucose-6-phosphate aldose-ketose-isomerase (rxn00558_c), EC 5.3.1.9
   D-glucose-6-phosphate <=> D-fructose-6-phosphate  (cytosol)
   Genes: 152332_._3_._peg_._2299

147. beta-D-fructose-2,6-bisphosphate 2-phosphohydrolase (rxn00550_c), EC 3.1.3.46
   H2O + D-Fructose 2,6-bisphosphate <=> Phosphate + 2 H+ + D-fructose-6-phosphate  (cytosol)
   Genes: 152332_._3_._peg_._141

148. Maltodextrin glucosidase (maltoheptaose) (rxn08936_c)
   H2O + Maltoheptaose <=> D-Glucose + Maltohexaose  (cytosol)
   Genes: 152332_._3_._peg_._1269 or 152332_._3_._peg_._1270

149. Gal-beta1->3GalNAc-beta1->4Gal-beta1->4Glc-beta1->1'Cer galactohydrolase (rxn03462_c), EC 3.2.1.23
   H2O + GA1 <=> Galactose + GA2  (cytosol)
   Genes: 152332_._3_._peg_._1492

150. ATP:nucleoside-phosphate phosphotransferase (rxn05814_c), EC 2.7.4.4
   ATP + Nucleoside phosphate <=> ADP + NDP  (cytosol)
   Genes: 152332_._3_._peg_._1685

151. L-Serine hydro-lyase (adding homocysteine) (rxn00953_c), EC 4.2.1.22
   L-Serine + Homocysteine <=> H2O + Cystathionine  (cytosol)
   Genes: 152332_._3_._peg_._176 or 152332_._3_._peg_._176

152. diacylglycerol kinase (n-C14:1) (rxn08296_c), EC 2.7.1.107
   ATP + 1,2-Diacyl-sn-glycerol ditetradec-7-enoyl <=> ADP + 1,2-ditetradec-7-enoyl-sn-glycerol 3-phosphate  (cytosol)
   Genes: 152332_._3_._peg_._1864

153. CDP-diacylglycerol synthetase (n-C14:1) (rxn08308_c), EC 2.7.7.41
   CTP + 1,2-ditetradec-7-enoyl-sn-glycerol 3-phosphate <=> PPi + H+ + CDP-1,2-ditetradec-7-enoylglycerol  (cytosol)
   Genes: 152332_._3_._peg_._1826

154. rxn03185 (rxn03185_c), EC 2.4.99.8
   CMP-N-acetylneuraminate + GD1a <=> CMP + H+ + GT1b  (cytosol)
   Genes: 152332_._3_._peg_._1690

155. rxn02687 (rxn02687_c), EC 1.1.1.379, 1.2.1.-
   NAD + (R)-Mandelate <=> NADH + H+ + Benzoylformate  (cytosol)
   Genes: 152332_._3_._peg_._2539

156. ATP:sedoheptulose 1-phosphotransferase (rxn02703_c), EC 2.7.1.3
   ATP + Volemulose <=> ADP + Sedoheptulose 1-phosphate  (cytosol)
   Genes: 152332_._3_._peg_._1289

157. reduced-riboflavin:NAD+ oxidoreductase (rxn08521_c), EC 1.5.1.30, 1.5.1.41
   NADH + 2 H+ + Riboflavin <=> NAD + Reduced riboflavin  (cytosol)
   Genes: 152332_._3_._peg_._1693

158. 2-Acetolactate carboxy-lyase (rxn02113_c), EC 4.1.1.5
   H+ + ALCTT => CO2 + ACTN  (cytosol)
   Genes: 152332_._3_._peg_._2006

159. NAD kinase (dTTP) (rxn10060_c), EC 2.7.1.23
   NAD + TTP <=> NADP + H+ + dTDP  (cytosol)
   Genes: 152332_._3_._peg_._811

160. methionyl aminopeptidase (rxn12638_c)
   H2O + gly-pro-L => Glycine + L-Proline  (cytosol)
   Genes: 152332_._3_._peg_._2583

161. lactate oxidation (rxn08792_c), EC 1.1.2.3
   L-Lactate + Ubiquinone-8 => Pyruvate + Ubiquinol-8  (cytosol)
   Genes: 152332_._3_._peg_._1604 or 152332_._3_._peg_._2128 or 152332_._3_._peg_._2134

162. isopentadecanoyl-Diacylglycerol kinase (rxn10256_c), EC 2.7.1.107
   ATP + 1,2-Diisopentadecanoyl-sn-glycerol <=> ADP + 1,2-diisopentadecanoyl-sn-glycerol 3-phosphate  (cytosol)
   Genes: 152332_._3_._peg_._1864

163. isopentadecanoyl-phosphatidate cytidylyltransferase (rxn10223_c), EC 2.7.7.41
   CTP + 1,2-diisopentadecanoyl-sn-glycerol 3-phosphate <=> PPi + H+ + CDP-1,2-diisopentadecanoylglycerol  (cytosol)
   Genes: 152332_._3_._peg_._1826

164. Biuret amidohydrolase (rxn03848_c), EC 3.5.1.84
   H2O + H+ + Biuret <=> CO2 + NH3 + Urea  (cytosol)
   Genes: 152332_._3_._peg_._746

165. D-ribose aldose-ketose-isomerase (rxn00798_c), EC 5.3.1.20
   D-Ribose <=> D-Ribulose  (cytosol)
   Genes: 152332_._3_._peg_._1501

166. diacylglycerol kinase (n-C18:1) (rxn08300_c), EC 2.7.1.107
   ATP + 1,2-Diacyl-sn-glycerol dioctadec-11-enoyl <=> ADP + 1,2-dioctadec-11-enoyl-sn-glycerol 3-phosphate  (cytosol)
   Genes: 152332_._3_._peg_._1864

167. CDP-diacylglycerol synthetase (n-C18:1) (rxn08312_c), EC 2.7.7.41
   CTP + 1,2-dioctadec-11-enoyl-sn-glycerol 3-phosphate <=> PPi + H+ + CDP-1,2-dioctadec-11-enoylglycerol  (cytosol)
   Genes: 152332_._3_._peg_._1826

168. diacylglycerol kinase (n-C16:0) (rxn08297_c), EC 2.7.1.107
   ATP + 1,2-Diacyl-sn-glycerol dihexadecanoyl <=> ADP + 1,2-dihexadecanoyl-sn-glycerol 3-phosphate  (cytosol)
   Genes: 152332_._3_._peg_._1864

169. CDP-diacylglycerol synthetase (n-C16:0) (rxn08309_c), EC 2.7.7.41
   CTP + 1,2-dihexadecanoyl-sn-glycerol 3-phosphate <=> PPi + H+ + CDP-1,2-dihexadecanoylglycerol  (cytosol)
   Genes: 152332_._3_._peg_._1826

170. 14-methyl-trans-pentadec-2-enoyl-ACP:NAD+ oxidoreductase (A-specific) (rxn05450_c), EC 1.3.1.0
   NADH + H+ + 14-methyl-trans-pentadec-2-enoyl-ACP => NAD + 14-methyl-pentadecanoyl-ACP  (cytosol)
   Genes: 152332_._3_._peg_._2077

171. Undecaprenyl-diphospho-N-acetylmuramoyl-(N-acetylglucosamine)- (rxn03406_c), EC 6.3.1.2
   ATP + NH3 + Undecaprenyl-diphospho-N-acetylmuramoyl-(N-acetylglucosamine)-L-alanyl-D-glutamyl-L-lysyl-D-alanyl-D-alanine => ADP + Phosphate + H+ + Undecaprenyl-diphospho-N-acetylmuramoyl-(N-acetylglucosamine)-L-alanyl-D-glutaminyl-L-lysyl-D-alanyl-D-alanine  (cytosol)
   Genes: 152332_._3_._peg_._170 or 152332_._3_._peg_._1705

172. 10-methyl-trans-undec-2-enoyl-ACP:NAD+ oxidoreductase (A-specific) (rxn05448_c), EC 1.3.1.0
   NADH + H+ + 10-methyl-trans-undec-2-enoyl-ACP => NAD + 10-methyl-undecanoyl-ACP  (cytosol)
   Genes: 152332_._3_._peg_._2077

173. 10-methyl-undecanoyl-ACP:malonyl-[acyl-carrier-protein] C-acyltransferase (decarboxylating) (rxn05425_c), EC 2.3.1.0
   Malonyl-acyl-carrierprotein- + 10-methyl-undecanoyl-ACP => CO2 + ACP + 12-methyl-3-oxo-tridecanoyl-ACP  (cytosol)
   Genes: 152332_._3_._peg_._2067 and 152332_._3_._peg_._2071

174. 6-methyl-trans-hept-2-enoyl-ACP:NAD+ oxidoreductase (A-specific) (rxn05446_c), EC 1.3.1.0
   NADH + H+ + 6-methyl-trans-hept-2-enoyl-ACP => NAD + 6-methyl-heptanoyl-ACP  (cytosol)
   Genes: 152332_._3_._peg_._2077

175. 6-methyl-heptanoyl-ACP:malonyl-[acyl-carrier-protein] C-acyltransferase (decarboxylating) (rxn05417_c), EC 2.3.1.0
   Malonyl-acyl-carrierprotein- + 6-methyl-heptanoyl-ACP => CO2 + ACP + 8-methyl-3-oxo-nonanoyl-ACP  (cytosol)
   Genes: 152332_._3_._peg_._2067 and 152332_._3_._peg_._2071

176. guanylate kinase (GMP:dATP) (rxn09562_c)
   H+ + dATP + GMP <=> GDP + dADP  (cytosol)
   Genes: 152332_._3_._peg_._1685

177. rxn03282 (rxn03282_c), EC 1.1.1.1
   NAD + 5beta-Cholestane-3alpha,7alpha,26-triol <=> NADH + H+ + 3alpha,7alpha-Dihydroxy-5beta-cholestan-26-al  (cytosol)
   Genes: 152332_._3_._peg_._1325 or 152332_._3_._peg_._1454 or 152332_._3_._peg_._2475 or 152332_._3_._peg_._2476 or 152332_._3_._peg_._274 or 152332_._3_._peg_._83

178. Isomaltose 6-alpha-D-glucanohydrolase (rxn01259_c), EC 3.2.1.10
   H2O + Brachiose => 2 D-Glucose  (cytosol)
   Genes: 152332_._3_._peg_._1269 or 152332_._3_._peg_._1270

179. RNA transcription (rxn13784_c)
   => RNA transcription  (cytosol)
   Genes: 152332_._3_._peg_._1668 and 152332_._3_._peg_._1831 and 152332_._3_._peg_._1870 and 152332_._3_._peg_._323 and 152332_._3_._peg_._324 and 152332_._3_._peg_._354 and 152332_._3_._peg_._490 and 152332_._3_._peg_._516 and 152332_._3_._peg_._517

180. N-Methylhexanamide amidohydrolase (rxn02584_c), EC 3.5.1.39
   H2O + N-Methylhexanamide <=> Methanamine + Hexanoate  (cytosol)
   Genes: 152332_._3_._peg_._1758

181. alpha-D-Hexose 1-phosphate 1,6-phosphomutase (rxn02379_c), EC 5.4.2.2
   alpha-D-Hexose 1-phosphate <=> alpha-D-Hexose 6-phosphate  (cytosol)
   Genes: 152332_._3_._peg_._1394

182. Acetyl-CoA:maltose O-acetyltransferase (rxn01133_c), EC 2.3.1.79
   Acetyl-CoA + Maltose => CoA + Acetyl-maltose  (cytosol)
   Genes: 152332_._3_._peg_._1282 or 152332_._3_._peg_._2236 or 152332_._3_._peg_._628

183. aminopeptidase (rxn12643_c), EC 3.4.13.18
   H2O + Ala-Leu => L-Alanine + L-Leucine  (cytosol)
   Genes: 152332_._3_._peg_._2583

184. isotetradecanoyl-lipoteichoic acid synthesis (n=24), linked, unsubstituted (rxn10294_c), EC 2.7.8.12
   24 CDPglycerol + Diglucosyl-1,2 diisotetradecanoylglycerol <=> 24 CMP + 24 H+ + Isotetradecanoyllipoteichoic acid (n=24), linked, unsubstituted  (cytosol)
   Genes: 152332_._3_._peg_._1857

185. isotetradecanoyl-lipoteichoic acid synthesis (n=24), unlinked, D-alanine substituted (rxn10321_c)
   24 ATP + 24 D-Alanine + Isotetradecanoyllipoteichoic acid (n=24), linked, unsubstituted => 24 PPi + 24 AMP + 48 H+ + Isotetradecanoyllipoteichoic acid (n=24), linked, D-alanine substituted  (cytosol)
   Genes: 152332_._3_._peg_._1343

186. Secondary_alcohol:NAD+ oxidoreductase (rxn05872_c), EC 1.1.1.1
   NAD + Secondary alcohol <=> NADH + H+ + Ketone  (cytosol)
   Genes: 152332_._3_._peg_._1325 or 152332_._3_._peg_._1454 or 152332_._3_._peg_._2475 or 152332_._3_._peg_._2476 or 152332_._3_._peg_._274 or 152332_._3_._peg_._83

187. Protein biosynthesis (rxn13782_c)
   => Protein biosynthesis  (cytosol)
   Genes: (152332_._3_._peg_._1542 or 152332_._3_._peg_._1715 or 152332_._3_._peg_._2177) and (152332_._3_._peg_._2039 or 152332_._3_._peg_._2454) and 152332_._3_._peg_._1024 and 152332_._3_._peg_._1416 and 152332_._3_._peg_._1440 and 152332_._3_._peg_._1442 and 152332_._3_._peg_._1443 and 152332_._3_._peg_._1536 and 152332_._3_._peg_._1537 and 152332_._3_._peg_._1565 and 152332_._3_._peg_._1571 and 152332_._3_._peg_._1590 and 152332_._3_._peg_._1611 and 152332_._3_._peg_._1617 and 152332_._3_._peg_._1659 and 152332_._3_._peg_._1663 and 152332_._3_._peg_._1674 and 152332_._3_._peg_._1681 and 152332_._3_._peg_._1697 and 152332_._3_._peg_._1699 and 152332_._3_._peg_._1722 and 152332_._3_._peg_._1723 and 152332_._3_._peg_._1774 and 152332_._3_._peg_._1820 and 152332_._3_._peg_._1852 and 152332_._3_._peg_._1853 and 152332_._3_._peg_._1860 and 152332_._3_._peg_._1867 and 152332_._3_._peg_._1868 and 152332_._3_._peg_._1914 and 152332_._3_._peg_._1915 and 152332_._3_._peg_._1935 and 152332_._3_._peg_._198 and 152332_._3_._peg_._2038 and 152332_._3_._peg_._2257 and 152332_._3_._peg_._326 and 152332_._3_._peg_._327 and 152332_._3_._peg_._329 and 152332_._3_._peg_._330 and 152332_._3_._peg_._331 and 152332_._3_._peg_._332 and 152332_._3_._peg_._333 and 152332_._3_._peg_._334 and 152332_._3_._peg_._335 and 152332_._3_._peg_._336 and 152332_._3_._peg_._337 and 152332_._3_._peg_._338 and 152332_._3_._peg_._339 and 152332_._3_._peg_._340 and 152332_._3_._peg_._341 and 152332_._3_._peg_._342 and 152332_._3_._peg_._343 and 152332_._3_._peg_._344 and 152332_._3_._peg_._345 and 152332_._3_._peg_._346 and 152332_._3_._peg_._347 and 152332_._3_._peg_._348 and 152332_._3_._peg_._352 and 152332_._3_._peg_._353 and 152332_._3_._peg_._355 and 152332_._3_._peg_._360 and 152332_._3_._peg_._361 and 152332_._3_._peg_._370 and 152332_._3_._peg_._371 and 152332_._3_._peg_._372 and 152332_._3_._peg_._491 and 152332_._3_._peg_._500 and 152332_._3_._peg_._502 and 152332_._3_._peg_._506 and 152332_._3_._peg_._655 and 152332_._3_._peg_._734 and 152332_._3_._peg_._740 and 152332_._3_._peg_._790

188. isohexadecanoyl-Diacylglycerol kinase (rxn10258_c), EC 2.7.1.107
   ATP + 1,2-Diisohexadecanoyl-sn-glycerol <=> ADP + 1,2-diisohexadecanoyl-sn-glycerol 3-phosphate  (cytosol)
   Genes: 152332_._3_._peg_._1864

189. isohexadecanoyl-phosphatidate cytidylyltransferase (rxn10225_c), EC 2.7.7.41
   CTP + 1,2-diisohexadecanoyl-sn-glycerol 3-phosphate <=> PPi + H+ + CDP-1,2-diisohexadecanoylglycerol  (cytosol)
   Genes: 152332_._3_._peg_._1826

190. Maltodextrin glucosidase (dextrin) (rxn09989_c)
   5 H2O + Dextrin => 6 D-Glucose  (cytosol)
   Genes: 152332_._3_._peg_._1269 or 152332_._3_._peg_._1270

191. UDPglucosamine 4-epimerase (rxn02737_c), EC 5.1.3.16
   UDP-glucosamine <=> UDP-galactosamine  (cytosol)
   Genes: 152332_._3_._peg_._26

192. ATP:erythritol 4-phosphotransferase (rxn01754_c), EC 2.7.1.27
   ATP + Phycite <=> ADP + D-Erythritol 4-phosphate  (cytosol)
   Genes: 152332_._3_._peg_._187 or 152332_._3_._peg_._918

193. 3-Oxooctodecanoyl-ACP:malonyl-[acyl-carrier-protein] C-acyltransferase (decarboxylating) (rxn05460_c), EC 2.3.1.0
   hexadecanoyl-acp + Malonyl-acyl-carrierprotein- => CO2 + ACP + 3-Oxooctodecanoyl-ACP  (cytosol)
   Genes: 152332_._3_._peg_._2067 and 152332_._3_._peg_._2071

194. rxn04132 (rxn04132_c)
   H2O + 5-Hydroxyisourate => CO2 + H+ + (R)-Allantoin  (cytosol)

195. L-Lactate dehydrogenase (menaquinone) (rxn08793_c), EC 1.1.2.3
   L-Lactate + Menaquinone 8 => Pyruvate + Menaquinol 8  (cytosol)
   Genes: 152332_._3_._peg_._1604 or 152332_._3_._peg_._2128 or 152332_._3_._peg_._2134

196. ATP:viomycin O-phosphotransferase (rxn02576_c), EC 2.7.1.103
   ATP + Viomycin <=> ADP + H+ + O-Phosphoviomycin  (cytosol)
   Genes: 152332_._3_._peg_._1864

197. anteisopentadecanoyl-Diacylglycerol kinase (rxn10257_c), EC 2.7.1.107
   ATP + 1,2-Dianteisopentadecanoyl-sn-glycerol <=> ADP + 1,2-dianteisopentadecanoyl-sn-glycerol 3-phosphate  (cytosol)
   Genes: 152332_._3_._peg_._1864

198. anteisopentadecanoyl-phosphatidate cytidylyltransferase (rxn10224_c), EC 2.7.7.41
   CTP + 1,2-dianteisopentadecanoyl-sn-glycerol 3-phosphate <=> PPi + H+ + CDP-1,2-dianteisopentadecanoylglycerol  (cytosol)
   Genes: 152332_._3_._peg_._1826

199. trehalose 6-phosphate:phosphate b-D-glucosyltransferase (rxn04020_c), EC 2.4.1.216
   Phosphate + Trehalose 6-phosphate <=> D-glucose-6-phosphate + beta-D-Glucose 1-phosphate  (cytosol)
   Genes: 152332_._3_._peg_._1395

200. anteisopentadecanoyl-lipoteichoic acid synthesis (n=24), linked, unsubstituted (rxn10296_c), EC 2.7.8.12
   24 CDPglycerol + Diglucosyl-1,2 dianteisopentadecanoylglycerol <=> 24 CMP + 24 H+ + Anteisopentadecanoyllipoteichoic acid (n=24), linked, unsubstituted  (cytosol)
   Genes: 152332_._3_._peg_._1857

201. anteisopentadecanoyl-lipoteichoic acid synthesis (n=24), unlinked, D-alanine substituted (rxn10323_c)
   24 ATP + 24 D-Alanine + Anteisopentadecanoyllipoteichoic acid (n=24), linked, unsubstituted => 24 PPi + 24 AMP + 47 H+ + Anteisopentadecanoyllipoteichoic acid (n=24), linked, D-alanine substituted  (cytosol)
   Genes: 152332_._3_._peg_._1343

202. ATP:protein-L-histidine N(pi)-phosphotransferase (rxn06197_c), EC 2.7.13.1
   ATP + Protein histidine <=> ADP + H+ + Protein N-pros-phosphohistidine  (cytosol)
   Genes: 152332_._3_._peg_._1801 or 152332_._3_._peg_._2230

203. L-Serine hydro-lyase (adding homocysteine) (rxn03380_c), EC 4.2.1.22
   L-Serine + Selenohomocysteine <=> H2O + Selenocystathionine  (cytosol)
   Genes: 152332_._3_._peg_._176

204. rxn06750 (rxn06750_c), EC 2.4.99.8
   CMP-N-acetylneuraminate + GM2 <=> CMP + H+ + GD2  (cytosol)
   Genes: 152332_._3_._peg_._1690

205. Nitrous-oxide:(acceptor) oxidoreductase (NO-forming) (rxn11932_c), EC 1.7.99.7
   Quinol + 2 NO <=> H2O + Chinone + Nitrous oxide  (cytosol)
   Genes: 152332_._3_._peg_._640

206. 4-methyl-trans-pent-2-enoyl-ACP:NAD+ oxidoreductase (A-specific) (rxn05445_c), EC 1.3.1.0
   NADH + H+ + 4-methyl-trans-pent-2-enoyl-ACP => NAD + 4-methyl-pentanoyl-ACP  (cytosol)
   Genes: 152332_._3_._peg_._2077

207. 4-methyl-pentanoyl-ACP:malonyl-[acyl-carrier-protein] C-acyltransferase (decarboxylating) (rxn05413_c), EC 2.3.1.0
   Malonyl-acyl-carrierprotein- + 4-methyl-pentanoyl-ACP => CO2 + ACP + 6-methyl-3-oxo-heptanoyl-ACP  (cytosol)
   Genes: 152332_._3_._peg_._2067 and 152332_._3_._peg_._2071

208. 12-methyl-trans-tridec-2-enoyl-ACP:NAD+ oxidoreductase (A-specific) (rxn05449_c), EC 1.3.1.0
   NADH + H+ + 12-methyl-trans-tridec-2-enoyl-ACP => NAD + 12-methyl-tridecanoyl-ACP  (cytosol)
   Genes: 152332_._3_._peg_._2077

209. 12-methyl-tridecanoyl-ACP:malonyl-[acyl-carrier-protein] C-acyltransferase (decarboxylating) (rxn05429_c), EC 2.3.1.0
   Malonyl-acyl-carrierprotein- + 12-methyl-tridecanoyl-ACP => CO2 + ACP + 14-methyl-3-oxo-pentadecanoyl-ACP  (cytosol)
   Genes: 152332_._3_._peg_._2067 and 152332_._3_._peg_._2071

210. [Protein]-L-serine epimerase (rxn06870_c), EC 5.1.1.16
   Protein serine <=> [Protein]-D-serine  (cytosol)
   Genes: 152332_._3_._peg_._1783

211. ADP:D-ribose-5-phosphate adenylyltransferase (rxn00773_c), EC 2.7.7.35
   ADP + ribose-5-phosphate <=> Phosphate + ADPribose  (cytosol)
   Genes: 152332_._3_._peg_._2102

212. isopentadecanoyl-lipoteichoic acid synthesis (n=24), linked, unsubstituted (rxn10295_c), EC 2.7.8.12
   24 CDPglycerol + Diglucosyl-1,2 diisopentadecanoylglycerol <=> 24 CMP + 24 H+ + Isopentadecanoyllipoteichoic acid (n=24), linked, unsubstituted  (cytosol)
   Genes: 152332_._3_._peg_._1857

213. isopentadecanoyl-lipoteichoic acid synthesis (n=24), unlinked, D-alanine substituted (rxn10322_c)
   24 ATP + 24 D-Alanine + Isopentadecanoyllipoteichoic acid (n=24), linked, unsubstituted => 24 PPi + 24 AMP + 48 H+ + Isopentadecanoyllipoteichoic acid (n=24), linked, D-alanine substituted  (cytosol)
   Genes: 152332_._3_._peg_._1343

214. CMP-N-acetylneuraminate:alpha-N-acetylneuraminyl-2,3-beta-D-galactoside alpha-2,8-N-acetylneuraminyltransferase (rxn06728_c), EC 2.4.99.8
   CMP-N-acetylneuraminate + alpha-N-Acetylneuraminyl-2,3-beta-D-galactosyl-R <=> CMP + H+ + alpha-N-Acetylneuraminyl-2,8-alpha-N-acetylneuraminyl-2,3-beta-D- galactosyl-R  (cytosol)
   Genes: 152332_._3_._peg_._1690

215. Lysolecithin 2,3-acylmutase (rxn02391_c), EC 5.4.1.1
   3-Lysolecithin <=> 2-Lysolecithin  (cytosol)
   Genes: 152332_._3_._peg_._301

216. Dihydrolipoamide:NAD+ oxidoreductase (rxn01241_c), EC 1.8.1.4
   NAD + Dihydrolipoamide <=> NADH + H+ + Lipoamide  (cytosol)
   Genes: 152332_._3_._peg_._742

217. diacylglycerol kinase (n-C12:0) (rxn08294_c), EC 2.7.1.107
   ATP + 1,2-Diacyl-sn-glycerol didodecanoyl <=> ADP + 1,2-didodecanoyl-sn-glycerol 3-phosphate  (cytosol)
   Genes: 152332_._3_._peg_._1864

218. CDP-diacylglycerol synthetase (n-C12:0) (rxn08306_c), EC 2.7.7.41
   CTP + 1,2-didodecanoyl-sn-glycerol 3-phosphate <=> PPi + H+ + CDP-1,2-didodecanoylglycerol  (cytosol)
   Genes: 152332_._3_._peg_._1826

219. 8-methyl-trans-non-2-enoyl-ACP:NAD+ oxidoreductase (A-specific) (rxn05447_c), EC 1.3.1.0
   NADH + H+ + 8-methyl-trans-non-2-enoyl-ACP => NAD + 8-methyl-nonanoyl-ACP  (cytosol)
   Genes: 152332_._3_._peg_._2077

220. 8-methyl-nonanoyl-ACP:malonyl-[acyl-carrier-protein] C-acyltransferase (decarboxylating) (rxn05421_c), EC 2.3.1.0
   Malonyl-acyl-carrierprotein- + 8-methyl-nonanoyl-ACP => CO2 + ACP + 10-methyl-3-oxo-undecanoyl-ACP  (cytosol)
   Genes: 152332_._3_._peg_._2067 and 152332_._3_._peg_._2071

221. myristoyl-lipoteichoic acid synthesis (n=24), linked, unsubstituted (rxn10290_c), EC 2.7.8.12
   24 CDPglycerol + Diglucosyl-1,2 dimyristoylglycerol <=> 24 CMP + 24 H+ + Myristoyllipoteichoic acid (n=24), linked, unsubstituted  (cytosol)
   Genes: 152332_._3_._peg_._1857

222. myristoyl-lipoteichoic acid synthesis (n=24), unlinked, D-alanine substituted (rxn10317_c)
   24 ATP + 24 D-Alanine + Myristoyllipoteichoic acid (n=24), linked, unsubstituted => 24 PPi + 24 AMP + 50 H+ + Myristoyllipoteichoic acid (n=24), linked, D-alanine substituted  (cytosol)
   Genes: 152332_._3_._peg_._1343

223. Undecaprenyl-diphospho-N-acetylmuramoyl-(N-acetylglucosamine)- (rxn03409_c), EC 6.3.1.2
   ATP + NH3 + Undecaprenyl-diphospho-N-acetylmuramoyl--N-acetylglucosamine-L-ala-D-glu-meso-2-6-diaminopimeloyl-D-ala-D-ala => ADP + Phosphate + H+ + Undecaprenyl-diphospho-N-acetylmuramoyl-(N-acetylglucosamine)-L-alanyl-D-glutaminyl-meso-2,6-diaminopimeloyl-D-alanyl-D-alanine  (cytosol)
   Genes: 152332_._3_._peg_._170 or 152332_._3_._peg_._1705

224. CDP-glycerol:poly(glycerophosphate) glycerophosphotransferase (rxn10192_c), EC 2.7.8.12
   45 CDPglycerol + N-Acetyl-beta-D-mannosaminyl-1,4-N-acetyl-D- glucosaminyldiphosphoundecaprenol <=> 45 CMP + 45 H+ + Prenol-45n teichoic acid  (cytosol)
   Genes: 152332_._3_._peg_._1855 and 152332_._3_._peg_._1857

225. D-alanine-poly(phosphoribitol) ligase (rxn10191_c), EC 6.1.1.13
   45 ATP + 45 D-Alanine + Prenol-45n teichoic acid => 45 PPi + 45 AMP + 90 H+ + Prenol-45n teichoic acid-alanine substituted  (cytosol)
   Genes: 152332_._3_._peg_._1340 and 152332_._3_._peg_._1341 and 152332_._3_._peg_._1343

226. Poly(glycerol-phosphate) alpha-glucosyltransferase (rxn10193_c), EC 2.4.1.52
   45 UDP-glucose + Prenol-45n teichoic acid => 45 UDP + Prenol-45n teichoic acid-glucose substituted  (cytosol)

227. adenylate kinase (Inorganic triphosphate) (rxn10052_c)
   AMP + Triphosphate <=> ADP + PPi  (cytosol)
   Genes: 152332_._3_._peg_._350

228. rxn04133 (rxn04133_c)
   H2O + 5-Hydroxyisourate => CO2 + H+ + Allantoin  (cytosol)

229. palmitoyl-lipoteichoic acid synthesis (n=24), linked, unsubstituted (rxn10289_c), EC 2.7.8.12
   24 CDPglycerol + Diglucosyl-1,2 dipalmitoylglycerol <=> 24 CMP + 24 H+ + Palmitoyllipoteichoic acid (n=24), linked, unsubstituted  (cytosol)
   Genes: 152332_._3_._peg_._1857

230. palmitoyl-lipoteichoic acid synthesis (n=24), unlinked, D-alanine substituted (rxn10316_c)
   24 ATP + 24 D-Alanine + Palmitoyllipoteichoic acid (n=24), linked, unsubstituted => 24 PPi + 24 AMP + 48 H+ + Palmitoyllipoteichoic acid (n=24), linked, D-alanine substituted  (cytosol)
   Genes: 152332_._3_._peg_._1343

231. Acetamide amidohydrolase (rxn00231_c), EC 3.5.1.4
   H2O + Acetamide => NH3 + Acetate  (cytosol)
   Genes: 152332_._3_._peg_._1496

232. hydrogen peroxide reductase (thioredoxin) (rxn09296_c), EC 1.11.1.-
   H2O2 + trdrd => 2 H2O + trdox  (cytosol)
   Genes: Thioredoxin

233. trans-Octodec-2-enoyl-ACP:NAD+ oxidoreductase (A-specific) (rxn05464_c), EC 1.3.1.0
   NADH + H+ + trans-Octodec-2-enoyl-ACP => NAD + Octodecanoyl-ACP  (cytosol)
   Genes: 152332_._3_._peg_._2077

234. isotetradecanoyl-Diacylglycerol kinase (rxn10255_c), EC 2.7.1.107
   ATP + 1,2-Diisotetradecanoyl-sn-glycerol <=> ADP + 1,2-diisotetradecanoyl-sn-glycerol 3-phosphate  (cytosol)
   Genes: 152332_._3_._peg_._1864

235. isotetradecanoyl-phosphatidate cytidylyltransferase (rxn10222_c), EC 2.7.7.41
   CTP + 1,2-diisotetradecanoyl-sn-glycerol 3-phosphate <=> PPi + H+ + CDP-1,2-diisotetradecanoylglycerol  (cytosol)
   Genes: 152332_._3_._peg_._1826

236. rxn06759 (rxn06759_c), EC 2.4.99.8
   CMP-N-acetylneuraminate + GM1 <=> CMP + H+ + GD1b  (cytosol)
   Genes: 152332_._3_._peg_._1690

237. diacylglycerol kinase (n-C14:0) (rxn08295_c), EC 2.7.1.107
   ATP + 1,2-Diacyl-sn-glycerol ditetradecanoyl <=> ADP + 1,2-ditetradecanoyl-sn-glycerol 3-phosphate  (cytosol)
   Genes: 152332_._3_._peg_._1864

238. CDP-diacylglycerol synthetase (n-C14:0) (rxn08307_c), EC 2.7.7.41
   CTP + 1,2-ditetradecanoyl-sn-glycerol 3-phosphate <=> PPi + H+ + CDP-1,2-ditetradecanoylglycerol  (cytosol)
   Genes: 152332_._3_._peg_._1826

239. 2-dehydropantoate formaldehyde-lyase (3-methyl-2-oxobutanoate-forming) (rxn00905_c), EC 2.1.2.11, 4.1.2.12
   2-Dehydropantoate <=> Formaldehyde + 3-Methyl-2-oxobutanoate  (cytosol)
   Genes: 152332_._3_._peg_._110

240. formaldehyde:NAD+ oxidoreductase (mycothiol-formylating) (rxn03618_c), EC 1.2.1.-, 1.2.1.66
   NAD + Formaldehyde + Mycothiol <=> NADH + H+ + S-Formylmycothiol  (cytosol)
   Genes: 152332_._3_._peg_._2539

241. diacylglycerol kinase (n-C16:1) (rxn08298_c), EC 2.7.1.107
   ATP + 1,2-Diacyl-sn-glycerol dihexadec-9-enoyl <=> ADP + 1,2-dihexadec-9-enoyl-sn-glycerol 3-phosphate  (cytosol)
   Genes: 152332_._3_._peg_._1864

242. CDP-diacylglycerol synthetase (n-C16:1) (rxn08310_c), EC 2.7.7.41
   CTP + 1,2-dihexadec-9-enoyl-sn-glycerol 3-phosphate <=> PPi + H+ + CDP-1,2-dihexadec-9-enoylglycerol  (cytosol)
   Genes: 152332_._3_._peg_._1826

243. 2-octaprenyl-6-methoxyphenol hydroxylase (rxn12224_c)
   O2 + 2-Octaprenyl-6-methoxyphenol => H2O + 2-Octaprenyl-6-methoxy-1,4-benzoquinone  (cytosol)

244. stearoyl-UDP-glucosyltransferase (monoglucosyl) (rxn10282_c)
   UDP-glucose + 1,2-Diacyl-sn-glycerol dioctadecanoyl => UDP + Monoglucosyl-1,2 distearoylglycerol  (cytosol)

245. stearoyl-UDP-glucosyltransferase (diglucosyl) (rxn10273_c)
   UDP-glucose + Monoglucosyl-1,2 distearoylglycerol => UDP + Diglucosyl-1,2 distearoylglycerol  (cytosol)

246. stearoyl-lipoteichoic acid synthesis (n=24), linked, unsubstituted (rxn10291_c), EC 2.7.8.12
   24 CDPglycerol + Diglucosyl-1,2 distearoylglycerol <=> 24 CMP + 24 H+ + Stearoyllipoteichoic acid (n=24), linked, unsubstituted  (cytosol)
   Genes: 152332_._3_._peg_._1857

247. stearoyl-lipoteichoic acid synthesis (n=24), unlinked, D-alanine substituted (rxn10318_c)
   24 ATP + 24 D-Alanine + Stearoyllipoteichoic acid (n=24), linked, unsubstituted => 24 PPi + 24 AMP + 48 H+ + Stearoyllipoteichoic acid (n=24), linked, D-alanine substituted  (cytosol)
   Genes: 152332_._3_._peg_._1343

248. stearoyl-lipoteichoic acid synthesis (n=24), linked, N-acetylglucosamine substituted (rxn10309_c), EC 2.7.8.-
   24 UDP-N-acetylglucosamine + Stearoyllipoteichoic acid (n=24), linked, unsubstituted => 24 UDP + Stearoyllipoteichoic acid (n=24), linked, N-acetyl-D-glucosamine  (cytosol)

249. stearoyl-lipoteichoic acid synthesis (n=24), linked, glucose substituted (rxn10300_c), EC 2.4.1.52
   24 UDP-glucose + Stearoyllipoteichoic acid (n=24), linked, unsubstituted => 24 UDP + Stearoyllipoteichoic acid (n=24), linked, glucose substituted  (cytosol)

250. anteisoheptadecanoyl-UDP-glucosyltransferase (monoglucosyl) (rxn10284_c)
   UDP-glucose + 1,2-Dianteisoheptadecanoyl-sn-glycerol => UDP + Monoglucosyl-1,2 dianteisoheptadecanoylglycerol  (cytosol)

251. anteisoheptadecanoyl-UDP-glucosyltransferase (diglucosyl) (rxn10275_c)
   UDP-glucose + Monoglucosyl-1,2 dianteisoheptadecanoylglycerol => UDP + Diglucosyl-1,2 dianteisoheptadecanoylglycerol  (cytosol)

252. anteisoheptadecanoyl-lipoteichoic acid synthesis (n=24), linked, unsubstituted (rxn10293_c), EC 2.7.8.12
   24 CDPglycerol + Diglucosyl-1,2 dianteisoheptadecanoylglycerol <=> 24 CMP + 24 H+ + Anteisoheptadecanoyllipoteichoic acid (n=24), linked, unsubstituted  (cytosol)
   Genes: 152332_._3_._peg_._1857

253. anteisoheptadecanoyl-lipoteichoic acid synthesis (n=24), unlinked, D-alanine substituted (rxn10320_c)
   24 ATP + 24 D-Alanine + Anteisoheptadecanoyllipoteichoic acid (n=24), linked, unsubstituted => 24 PPi + 24 AMP + 48 H+ + Anteisoheptadecanoyllipoteichoic acid (n=24), linked, D-alanine substituted  (cytosol)
   Genes: 152332_._3_._peg_._1343

254. anteisoheptadecanoyl-lipoteichoic acid synthesis (n=24), linked, N-acetylglucosamine substituted (rxn10311_c), EC 2.7.8.-
   24 UDP-N-acetylglucosamine + Anteisoheptadecanoyllipoteichoic acid (n=24), linked, unsubstituted => 24 UDP + Anteisoheptadecanoyllipoteichoic acid (n=24), linked, N-acetyl-D-glucosamine  (cytosol)

255. anteisoheptadecanoyl-lipoteichoic acid synthesis (n=24), linked, glucose substituted (rxn10302_c), EC 2.4.1.52
   24 UDP-glucose + Anteisoheptadecanoyllipoteichoic acid (n=24), linked, unsubstituted => 24 UDP + Anteisoheptadecanoyllipoteichoic acid (n=24), linked, glucose substituted  (cytosol)

256. Lysophospholipase L2 (2-acylglycerophosphoglycerol, n-C18:0) (rxn08850_c), EC 3.1.1.5
   H+ + ocdca + Glycerophosphoglycerol => H2O + 2-Acyl-sn-glycero-3-phosphoglycerol octadecanoyl  (cytosol)

257. Phospholipase A1 (phosphatidylglycerol, n-C18:0) (periplasm) (rxn09142_c), EC 3.1.1.32
   H+ + ocdca + 2-Acyl-sn-glycero-3-phosphoglycerol octadecanoyl => H2O + Phosphatidylglycerol dioctadecanoyl  (cytosol)

258. stearoyl-cardiolipin synthase (rxn10336_c)
   2 Phosphatidylglycerol dioctadecanoyl => Glycerol + Stearoylcardiolipin (B. subtilis)  (cytosol)

259. 2-octaprenylphenol hydroxylase (rxn12225_c)
   O2 + 2 2-Octaprenylphenol => 2 2-Octaprenyl-6-hydroxyphenol  (cytosol)

260. Adenosine 3',5'-bisphosphate 3'-phosphohydrolase (rxn00137_c), EC 3.1.3.7
   H2O + Adenosine 3-5-bisphosphate => Phosphate + AMP  (cytosol)

261. isoheptadecanoyl-UDP-glucosyltransferase (monoglucosyl) (rxn10283_c)
   UDP-glucose + 1,2-Diisoheptadecanoyl-sn-glycerol => UDP + Monoglucosyl-1,2 diisoheptadecanoylglycerol  (cytosol)

262. isoheptadecanoyl-UDP-glucosyltransferase (diglucosyl) (rxn10274_c)
   UDP-glucose + Monoglucosyl-1,2 diisoheptadecanoylglycerol => UDP + Diglucosyl-1,2 diisoheptadecanoylglycerol  (cytosol)

263. isoheptadecanoyl-lipoteichoic acid synthesis (n=24), linked, unsubstituted (rxn10292_c), EC 2.7.8.12
   24 CDPglycerol + Diglucosyl-1,2 diisoheptadecanoylglycerol <=> 24 CMP + 24 H+ + Isoheptadecanoyllipoteichoic acid (n=24), linked, unsubstituted  (cytosol)
   Genes: 152332_._3_._peg_._1857

264. isoheptadecanoyl-lipoteichoic acid synthesis (n=24), unlinked, D-alanine substituted (rxn10319_c)
   24 ATP + 24 D-Alanine + Isoheptadecanoyllipoteichoic acid (n=24), linked, unsubstituted => 24 PPi + 24 AMP + 48 H+ + Isoheptadecanoyllipoteichoic acid (n=24), linked, D-alanine substituted  (cytosol)
   Genes: 152332_._3_._peg_._1343

265. isoheptadecanoyl-lipoteichoic acid synthesis (n=24), linked, N-acetylglucosamine substituted (rxn10310_c), EC 2.7.8.-
   24 UDP-N-acetylglucosamine + Isoheptadecanoyllipoteichoic acid (n=24), linked, unsubstituted => 24 UDP + Isoheptadecanoyllipoteichoic acid (n=24), linked, N-acetyl-D-glucosamine  (cytosol)

266. isoheptadecanoyl-lipoteichoic acid synthesis (n=24), linked, glucose substituted (rxn10301_c), EC 2.4.1.52
   24 UDP-glucose + Isoheptadecanoyllipoteichoic acid (n=24), linked, unsubstituted => 24 UDP + Isoheptadecanoyllipoteichoic acid (n=24), linked, glucose substituted  (cytosol)

267. Lysophospholipase L2 (2-acylglycerophosphoethanolamine, n-C18:0) (rxn08843_c), EC 3.1.1.5
   H+ + Glycerophosphoethanolamine + ocdca => H2O + 2-Acyl-sn-glycero-3-phosphoethanolamine (n-C18:0)  (cytosol)

268. Phospholipase A1 (phosphatidylethanolamine, n-C18:0) (periplasm) (rxn09135_c), EC 3.1.1.32
   H+ + ocdca + 2-Acyl-sn-glycero-3-phosphoethanolamine (n-C18:0) => H2O + phosphatidylethanolamine dioctadecanoyl  (cytosol)

269. TECA4S (rxn10197_c)
   H2O + 30 UDP-glucose + 30 UDP-N-acetyl-D-galactosamine => 30 UDP + 30 H+ + 30 UMP + tcam  (cytosol)

270. trans-hexaprenyltranstransferase (rxn03891_c), EC 2.5.1.-, 2.5.1.30
   Isopentenyldiphosphate + all-trans-Hexaprenyl diphosphate => PPi + H+ + all-trans-Heptaprenyl diphosphate  (cytosol)

271. rxn12008 (rxn12008_c), EC 2.5.1.-
   Isopentenyldiphosphate + all-trans-Heptaprenyl diphosphate => PPi + H+ + Farnesylfarnesylgeraniol  (cytosol)

272. Methyltransferase (rxn11944_c), EC 2.1.1.-
   S-Adenosyl-L-methionine + Tetrahydropteroyltri-L-glutamate => S-Adenosyl-homocysteine + H+ + 5-Methyltetrahydropteroyltri-L-glutamate  (cytosol)
   Genes: 152332_._3_._peg_._2403

273. S-Adenosyl-L-methionine:unsaturated-phospholipid methyltransferase (methenylating) (rxn06372_c), EC 2.1.1.16
   S-Adenosyl-L-methionine + Phospholipid olefinic fatty acid <=> S-Adenosyl-homocysteine + H+ + Phospholipid methylene fatty acid  (cytosol)
   Genes: 152332_._3_._peg_._2137

274. S-adenosylmethione:2-demthylmenaquinone methyltransferase (menaquinone 7) (rxn13661_c)
   S-Adenosyl-homocysteine + H+ + Menaquinone 7 => S-Adenosyl-L-methionine + 2dmmq7  (cytosol)

275. 1,4-dihydroxy-2-naphthoate octaprenyltransferase (rxn05267_c)
   NADH + CO2 + PPi + H+ + 2dmmq7 => NAD + 1-4-Dihydroxy-2-naphthoate + all-trans-Heptaprenyl diphosphate  (cytosol)

276. biotin-carboxyl-carrier-protein:carbon-dioxide ligase (ADP-forming) (rxn06672_c), EC 6.3.4.14
   ATP + H2CO3 + Holo-[carboxylase] <=> ADP + Phosphate + H+ + Carboxybiotin-carboxyl-carrier protein  (cytosol)
   Genes: 152332_._3_._peg_._2072 and 152332_._3_._peg_._2074 and 152332_._3_._peg_._2078

277. Acetyl-CoA:carbon-dioxide ligase (ADP-forming) (rxn06673_c), EC 6.4.1.2
   Acetyl-CoA + Carboxybiotin-carboxyl-carrier protein => Malonyl-CoA + Holo-[carboxylase]  (cytosol)
   Genes: 152332_._3_._peg_._2075 and 152332_._3_._peg_._2076